FMN biosynthesis in Emergomyces africanus

Class: Cofactor biosynthesis. Proteins placed by automatic annotation (unreviewed entries).

Sub-pathway: FMN from riboflavin (ATP route)
Step 1 of 1: riboflavin kinase (EC 2.7.1.26). Genes: ACJ72_08212 (A0A1B7NKX7)
  riboflavin + ATP = FMN + ADP + H(+) [RHEA:14357]
